Organism: Deinococcus humi. Proteins placed by automatic annotation (unreviewed entries).

Sub-pathway: menaquinol from 1,4-dihydroxy-2-naphthoate
Step 2 of 2: demethylmenaquinone methyltransferase (EC 2.1.1.163). Genes: menG (HNQ08_004639, A0A7W8NI65)
  a 2-demethylmenaquinol + S-adenosyl-L-methionine = a menaquinol + S-adenosyl-L-homocysteine + H(+) [RHEA:42640]

Not placed at a step:
Member: futalosine hydrolase (EC 3.2.2.26). Genes: mqnB (HNQ08_000209, A0A7W8NDU6)
  futalosine + H2O = dehypoxanthine futalosine + hypoxanthine [RHEA:25904]
Member: aminodeoxyfutalosine synthase (EC 2.5.1.120). Genes: mqnE (HNQ08_003376, A0A7W8JWT0)
  3-[(1-carboxyvinyl)-oxy]benzoate + S-adenosyl-L-methionine + H2O = 6-amino-6-deoxyfutalosine + hydrogencarbonate + L-methionine + H(+) [RHEA:33075]
Member: cyclic dehypoxanthinyl futalosine synthase (EC 1.21.98.1). Genes: mqnC (HNQ08_001510, A0A7W8NE80)
  dehypoxanthine futalosine + S-adenosyl-L-methionine = cyclic dehypoxanthinylfutalosinate + 5'-deoxyadenosine + L-methionine + H(+) [RHEA:33083]
Member: 5,8-dihydroxy-2-naphthoate synthase (EC 4.1.99.29). Genes: mqnD (HNQ08_001467, A0A7W8NFW3)
  cyclic dehypoxanthinylfutalosinate = 1,4-dihydroxy-6-naphthoate + dihydroxyacetone [RHEA:33087]
Member: chorismate dehydratase (EC 4.2.1.151). Genes: mqnA (HNQ08_003378, A0A7W8JWI2)
  chorismate = 3-[(1-carboxyvinyl)-oxy]benzoate + H2O [RHEA:40051]
Other members. Genes: HNQ08_003045 (A0A7W8JW55), HNQ08_002411 (A0A7W8NG13)

Pathway: menaquinone biosynthesis (quinol/quinone metabolism) in Deinococcus humi.
